Nicotinate and nicotinamide metabolism in Natronomonas pharaonis DSM 2160
Subsystem of KBase model GCF_000026045.1, a genome-scale metabolic model of Natronomonas pharaonis DSM 2160. It holds 11 reactions and 13 genes.
The model file names no subsystems; reactions are grouped by the subsystem or pathway that their identifiers have in BiGG, VMH, KEGG or MetaCyc, so a group may be only a fragment of its pathway.

- H2O + Nicotinamide ribonucleotide -> Phosphate + N-Ribosylnicotinamide in the cytosol. Nicotinamide ribonucleotide phosphohydrolase (EC 3.1.3.5), encoded by NP_RS06385. KEGG R02323.
- H2O + Nicotinamide -> NH3 + Niacin in the cytosol. Nicotinamide amidohydrolase (EC 3.5.1.19, 3.5.1.4), encoded by NP_RS02935. KEGG R01268.
- PPi + Nicotinate ribonucleotide <-> PRPP + Niacin in the cytosol. Nicotinate D-ribonucleotide:diphosphate phosphoribosyltransferase (EC 2.4.2.11), encoded by NP_RS02945. KEGG R01724.
- H+ + PRPP + Quinolinate -> CO2 + PPi + Nicotinate ribonucleotide in the cytosol. Nicotinate-nucleotide:pyrophosphate phosphoribosyltransferase (carboxylating) (EC 2.4.2.19), encoded by nadC [NP_RS05960]. KEGG R03348.
- H2O + Nicotinate ribonucleotide -> Phosphate + Nicotinate D-ribonucleoside in the cytosol. Nicotinate D-ribonucleotide phosphohydrolase (EC 3.1.3.5), encoded by NP_RS06385. KEGG R03346.
- ATP + Nicotinate ribonucleotide -> PPi + Deamido-NAD in the cytosol. ATP:nicotinamide-nucleotide adenylyltransferase (EC 2.7.7.1, 2.7.7.18), no gene assigned. KEGG R03005.
- ATP + NH3 + Deamido-NAD -> NAD + PPi + AMP + 2 H+ in the cytosol. deamido-NAD+:ammonia ligase (AMP-forming) (EC 6.3.1.5, 6.3.5.1), encoded by NP_RS00140 and NP_RS09465. KEGG R00189.
- ATP + Nicotinamide ribonucleotide <-> NAD + PPi in the cytosol. ATP:nicotinamide-nucleotide adenylyltransferase (EC 2.7.7.1, 2.7.7.18), encoded by NP_RS00785 and NP_RS02285. KEGG R00137.
- ATP + NAD <-> NADP + ADP + H+ in the cytosol. ATP:NAD+ 2'-phosphotransferase (EC 2.7.1.23), encoded by NP_RS01715 and NP_RS06205 and NP_RS11255. KEGG R00104.
- O2 + L-Aspartate -> H2O2 + H+ + Iminoaspartate in the cytosol. L-aspartate:oxygen oxidoreductase (EC 1.4.3.16), encoded by NP_RS05965. KEGG R00481.
- Glycerone-phosphate + Iminoaspartate -> 2 H2O + Phosphate + Quinolinate in the cytosol. glycerone phosphate:iminosuccinate alkyltransferase (cyclizing) (EC 2.5.1.72), encoded by nadA [NP_RS05970]. KEGG R04292.